Organism: Capronia coronata CBS 617.96. Proteins placed by automatic annotation (unreviewed entries).

Member: tRNA 4-demethylwyosine synthase (AdoMet-dependent) (EC 4.1.3.44). Genes: A1O1_02632 (W9ZI98)
  N(1)-methylguanosine(37) in tRNA(Phe) + pyruvate + S-adenosyl-L-methionine = 4-demethylwyosine(37) in tRNA(Phe) + 5'-deoxyadenosine + L-methionine + CO2 + H2O [RHEA:36347]
Member: tRNA(Phe) [7-(3-amino-3-carboxypropyl)wyosine(37)-O]-methyltransferase (EC 2.1.1.290); tRNA(Phe) {7-[3-amino-3-(methoxycarbonyl)propyl]wyosine(37)-N}-methoxycarbonyltransferase (EC 2.3.1.231). Genes: A1O1_00948 (W9ZMV8)
  7-[(3S)-3-amino-3-carboxypropyl]wyosine(37) in tRNA(Phe) + S-adenosyl-L-methionine = 7-[(3S)-(3-amino-3-methoxycarbonyl)propyl]wyosine(37) in tRNA(Phe) + S-adenosyl-L-homocysteine [RHEA:36903]
  7-[(3S)-(3-amino-3-methoxycarbonyl)propyl]wyosine(37) in tRNA(Phe) + S-adenosyl-L-methionine + CO2 = wybutosine(37) in tRNA(Phe) + S-adenosyl-L-homocysteine + 2 H(+) [RHEA:37119]
Member: tRNA(Phe) {7-[3-amino-3-(methoxycarbonyl)propyl]wyosine(37)-N}-methoxycarbonyltransferase (EC 2.3.1.231); tRNA(Phe) [7-(3-amino-3-carboxypropyl)wyosine(37)-O]-methyltransferase (EC 2.1.1.290). Genes: A1O1_00136 (W9YR44)
  7-[(3S)-(3-amino-3-methoxycarbonyl)propyl]wyosine(37) in tRNA(Phe) + S-adenosyl-L-methionine + CO2 = wybutosine(37) in tRNA(Phe) + S-adenosyl-L-homocysteine + 2 H(+) [RHEA:37119]
  7-[(3S)-3-amino-3-carboxypropyl]wyosine(37) in tRNA(Phe) + S-adenosyl-L-methionine = 7-[(3S)-(3-amino-3-methoxycarbonyl)propyl]wyosine(37) in tRNA(Phe) + S-adenosyl-L-homocysteine [RHEA:36903]

Pathway: wybutosine-tRNA(Phe) biosynthesis (trna modification) in Capronia coronata CBS 617.96.
